Organism: Calamus simplicifolius
Source: MapMan bin assignment (PLAZA 5.0)

Catalytic subunit LCB1 (2):
CALSI_Maker00037119, CALSI_Maker00050549

Catalytic subunit LCB2 (1):
CALSI_Maker00018805

Small regulatory subunit ssSPT (1):
CALSI_Maker00043039

MapMan bin: Lipid metabolism > sphingolipid biosynthesis > serine C-palmitoyltransferase complex
Identifier: 5.4.1
Parent bin: Lipid metabolism > sphingolipid biosynthesis
Child terms with annotated genes: Lipid metabolism > sphingolipid biosynthesis > serine C-palmitoyltransferase complex > catalytic subunit LCB1 (2); Lipid metabolism > sphingolipid biosynthesis > serine C-palmitoyltransferase complex > catalytic subunit LCB2 (1); Lipid metabolism > sphingolipid biosynthesis > serine C-palmitoyltransferase complex > small regulatory subunit ssSPT (1)
